Tetrahydrofolate interconversion in Mucilaginibacter robiniae

Class: One-carbon metabolism. Proteins placed by automatic annotation (unreviewed entries).

Member: glycine hydroxymethyltransferase (EC 2.1.2.1). Genes: glyA (HH214_07215, A0A7L5E4B8)
  (6R)-5,10-methylene-5,6,7,8-tetrahydrofolate + glycine + H2O = (6S)-5,6,7,8-tetrahydrofolate + L-serine [RHEA:15481]
Member: methylenetetrahydrofolate reductase (NADH) (EC 1.5.1.54); methylenetetrahydrofolate reductase [NAD(P)H] (EC 1.5.1.20). Genes: metF (HH214_10670, A0A7L5E619)
  (6S)-5-methyl-5,6,7,8-tetrahydrofolate + NAD(+) = (6R)-5,10-methylene-5,6,7,8-tetrahydrofolate + NADH + H(+) [RHEA:19821]
Member: methylenetetrahydrofolate dehydrogenase (NADP(+)) (EC 1.5.1.5); methenyltetrahydrofolate cyclohydrolase (EC 3.5.4.9). Genes: folD (HH214_20940, A0A7L5E539)
  (6R)-5,10-methylene-5,6,7,8-tetrahydrofolate + NADP(+) = (6R)-5,10-methenyltetrahydrofolate + NADPH [RHEA:22812]
  (6R)-5,10-methenyltetrahydrofolate + H2O = (6R)-10-formyltetrahydrofolate + H(+) [RHEA:23700]
